Organism: Gossypium hirsutum
Source: MapMan bin assignment (PLAZA 5.0)

Genes assigned to this bin (3):
- Gohir.A03G155800
- Gohir.A08G201701
- Gohir.D02G178900

MapMan bin: RNA biosynthesis > RNA polymerase II-dependent transcription > RNA polymerase-II assembly and nuclear import > nuclear import factor (RIMA)
Identifier: 15.3.1.2
Parent bin: RNA biosynthesis > RNA polymerase II-dependent transcription > RNA polymerase-II assembly and nuclear import
